Organism: Dioscorea dumetorum
Source: MapMan bin assignment (PLAZA 5.0)

Genes assigned to this bin (5):
DDU006G0011, DDU008G0004, DDU033G0025, DDU049G0086, DDU049G0218

MapMan bin: Amino acid metabolism > biosynthesis > shikimate family > shikimate pathway > shikimate kinase
Identifier: 4.1.5.1.4
Parent bin: Amino acid metabolism > biosynthesis > shikimate family > shikimate pathway
